One subsystem of AGORA2 Blautia luti ERR1022471, a genome-scale metabolic model of Blautia luti ERR1022471, version 2.01: 16 reactions and 12 genes.

reaction | equation | compartment | EC | gene rule | PMID
L-aspartate oxidase | L-aspartate + Water + O2 -> Hydrogen peroxide + Ammonium + Oxaloacetate | cytosol | 1.4.3.16 | ERR1022471.contigs.RAST.CDS.4074 or ERR1022471.contigs.RAST.CDS.1456 | -
L-aspartate oxidase | L-aspartate + Fumarate -> proton + Iminoaspartate + Succinate | cytosol | 1.4.3.16 | - | -
quinolinate synthase | Dihydroxyacetone phosphate + Iminoaspartate -> 2 Water + hydrogenphosphate + quinolinate(2-) | cytosol | 4.1.99.- | ERR1022471.contigs.RAST.CDS.4071 | -
Nicotinate-Nucleotide Diphosphorylase (Carboxylating) | 2 proton + 5-Phospho-alpha-D-ribose 1-diphosphate + quinolinate(2-) -> Carbon dioxide + Nicotinate D-ribonucleotide + Diphosphate | cytosol | 2.4.2.19 | ERR1022471.contigs.RAST.CDS.4073 | -
Nicotinate-Nucleotide Adenylyltransferase | ATP + proton + Nicotinate D-ribonucleotide -> Deamino-NAD+ + Diphosphate | cytosol | 2.7.7.1, 2.7.7.18 | ERR1022471.contigs.RAST.CDS.2140 | -
NAD synthase (nh3) | ATP + Deamino-NAD+ + Ammonium -> AMP + proton + Nicotinamide adenine dinucleotide + Diphosphate | cytosol | 6.3.1.5, 6.3.5.1 | ERR1022471.contigs.RAST.CDS.1151 | -
NAD Synthase (Glutamine-Hydrolysing) | ATP + Deamino-NAD+ + L-glutamine + Water -> AMP + L-glutamate + proton + Nicotinamide adenine dinucleotide + Diphosphate | cytosol | 6.3.5.1 | ERR1022471.contigs.RAST.CDS.1151 | -
Nicotinate-nucleotide dimethylbenzimidazole phosphoribosyltransferase | 5,6-Dimethylbenzimidazole + Nicotinate D-ribonucleotide -> N1-(5-Phospho-alpha-D-ribosyl)-5,6-dimethylbenzimidazole + proton + Nicotinate | cytosol | 2.4.2.21 | ERR1022471.contigs.RAST.CDS.4147 | -
NAPRTase | proton + Nicotinate + 5-Phospho-alpha-D-ribose 1-diphosphate -> Nicotinate D-ribonucleotide + Diphosphate | cytosol | 2.4.2.11 | ERR1022471.contigs.RAST.CDS.3301 | -
Nicotinate D-Ribonucleotide Phosphohydrolase | Water + Nicotinate D-ribonucleotide -> Nicotinate D-ribonucleoside + hydrogenphosphate | cytosol | 3.1.3.-, 3.1.3.5 | ERR1022471.contigs.RAST.CDS.413 | -
nucleotide phosphatase | proton + Nicotinate + alpha-D-Ribose 1-phosphate <-> Nicotinate D-ribonucleoside + hydrogenphosphate | cytosol | 2.4.2.1 | ERR1022471.contigs.RAST.CDS.320 | -
L-aspartate oxidase | L-aspartate + O2 -> Hydrogen peroxide + proton + Iminoaspartate | cytosol | 1.4.3.16 | ERR1022471.contigs.RAST.CDS.1456 or ERR1022471.contigs.RAST.CDS.4074 | -
NAD Kinase | ATP + Nicotinamide adenine dinucleotide -> ADP + proton + Nicotinamide adenine dinucleotide phosphate | cytosol | 2.7.1.23 | ERR1022471.contigs.RAST.CDS.1954 | -
NAD kinase (dTTP) | dTTP + Nicotinamide adenine dinucleotide -> dTDP + proton + Nicotinamide adenine dinucleotide phosphate | cytosol | 2.7.1.23 | ERR1022471.contigs.RAST.CDS.1954 | -
Purine-Nucleoside Phosphorylase | hydrogenphosphate + N-Ribosylnicotinamide <-> proton + Nicotinamide + alpha-D-Ribose 1-phosphate | cytosol | 2.4.2.-, 2.4.2.1 | ERR1022471.contigs.RAST.CDS.320 | -
nicotinamidase | Water + Nicotinamide -> Nicotinate + Ammonium | cytosol | 3.5.1.19 | ERR1022471.contigs.RAST.CDS.1884 | -

Genes: ERR1022471.contigs.RAST.CDS.4074, ERR1022471.contigs.RAST.CDS.1456, ERR1022471.contigs.RAST.CDS.1954, ERR1022471.contigs.RAST.CDS.1151, ERR1022471.contigs.RAST.CDS.3301, ERR1022471.contigs.RAST.CDS.1884, ERR1022471.contigs.RAST.CDS.2140, ERR1022471.contigs.RAST.CDS.4147, ERR1022471.contigs.RAST.CDS.4073, ERR1022471.contigs.RAST.CDS.320, ERR1022471.contigs.RAST.CDS.413, ERR1022471.contigs.RAST.CDS.4071

Subsystem: NAD metabolism